Path2Models BMID000000141787: Cyanoamino acid metabolism
Organism: Psychrobacter sp. (strain PRwf-1)
5 reactions and 8 genes.
The model assigns no subsystems; reactions are grouped by the KEGG pathway of their KEGG reaction, so a group may be only a fragment of its pathway. Arrows are two-way because the pipeline did not curate directions.

reaction | equation | compartment | EC | gene rule | PMID
MNXR2619_i: 5,10-Methylenetetrahydrofolate:glycine hydroxymethyltransferase | (6R)-5,10-methylenetetrahydrofolate + H2O + glycine <-> L-serine + (6S)-5,6,7,8-tetrahydrofolate | intracellular | 2.1.2.1 | PsycPRwf_2083 or PsycPRwf_1722 or MetaCyc_GHZF_2131_MONOMER | -
MNXR41383_i: (5-Glutamyl)-peptide:amino-acid 5-glutamyltransferase | H2O + gamma-Glutamyl-beta-cyanoalanine <-> H(+) + 3-cyano-L-alaninate + L-glutamate | intracellular | 2.3.2.2 | PsycPRwf_1373 | -
MNXR59575_i: gamma-Glutamyl-beta-aminopropiononitrile amidohydrolase | H2O + gamma-glutamyl-beta-aminopropiononitrile <-> β-aminopropionitrile + L-glutamate | intracellular | 2.3.2.2 | PsycPRwf_1373 | -
MNXR842_i: L-Asparagine amidohydrolase | NH4(+) + L-aspartate(1-) <-> L-asparagine zwitterion + H2O | intracellular | 3.5.1.1, 3.5.1.38, 3.5.5.4 | PsycPRwf_1930 or PsycPRwf_0241 or MetaCyc_GHZF_1970_MONOMER | -
MNXR844_i: L-aspartate:ammonia ligase (AMP-forming) | H(+) + diphosphate(3-) + AMP + L-asparagine zwitterion <-> NH4(+) + ATP + L-aspartate(1-) | intracellular | 6.3.1.1, 6.3.5.4 | PsycPRwf_0241 or PsycPRwf_1930 or MetaCyc_GHZF_246_MONOMER | -

Genes: PsycPRwf_1930, PsycPRwf_0241, MetaCyc_GHZF_1970_MONOMER, PsycPRwf_2083, PsycPRwf_1722, MetaCyc_GHZF_2131_MONOMER, PsycPRwf_1373, MetaCyc_GHZF_246_MONOMER